# Photosynthesis > photophosphorylation > photosystem II > photosynthetic acclimation > non-photochemical quenching (NPQ) > qE/qZ-type quenching > regulatory protein (DLDG1)

Organism: Petunia axillaris
Source: MapMan bin assignment (PLAZA 5.0)

Genes assigned to this bin (1):
- Peaxi162Scf00474g00221

Identifier: 1.1.1.5.3.1.5
Parent bin: Photosynthesis > photophosphorylation > photosystem II > photosynthetic acclimation > non-photochemical quenching (NPQ) > qE/qZ-type quenching
